Organism: Homo sapiens
Category: Drug Action

Description
Clomipramine is a tricyclic antidepressant classified as a serotonin-norepinephrine reuptake inhibitor (SNRI). It blocks both sodium dependent serotonin and sodium dependent norepinephrine transporters from removing serotonin and norepinephrine respectively from the synaptic cleft. This allows an accumulation of the neurotransmitters to stimulate their receptors repeatedly increasing the signal of the receptors. In depressed individuals serotonin and norepinephrine stimulation is low so an increase in serotonin and norepinephrine in the synapses can increase the stimulation of these receptors. The receptors that are being stimulated are 5-HT 2A, 2B, and 2C serotonin receptors and alpha 1 and beta 1 adrenergic receptors while clomipramine also desensitizes alpha 2 adrenergic receptors. Stimulation of the 2A, 2B and 3C receptor can increase cognitive abilities like learning, appetite, memory, mood and sleep. Sensitization of alpha A1 and beta B1 adrenergic receptors also improve cognitive function, fatigue, sleep and the immune system. It can also block histamine H1 receptors and muscarinic receptors which are the causes of the side effects like blurry vision, dry mouth and constipation experienced by those who take clomipramine. Clomipramine can be taken orally as a tablet or capsule to treat depression, OCD, schizophrenia and Tourettes.

Reactions among these elements
1. L-Tryptophan + Tetrahydrobiopterin + Oxygen => 5-Hydroxy-L-tryptophan + 4a-Hydroxytetrahydrobiopterin; catalysed by Tryptophan 5-hydroxylase 1 (TPH1)
2. 5-Hydroxy-L-tryptophan => Serotonin + Carbon dioxide; catalysed by Aromatic-L-amino-acid decarboxylase (DDC)
3. L-Tyrosine + Sapropterin + Oxygen => L-Dopa + Dihydrobiopterin + Water; catalysed by Tyrosine 3-monooxygenase (TH)
4. L-Dopa + Tetrahydrobiopterin + Oxygen => Dopamine + 4a-Hydroxytetrahydrobiopterin; catalysed by Aromatic-L-amino-acid decarboxylase (DDC)
5. Dopamine + Ascorbic acid + Oxygen => Norepinephrine + Dehydroascorbic acid + Water; catalysed by Dopamine beta-hydroxylase (DBH)
6. L-Dopa => Dopamine + Carbon dioxide; catalysed by Aromatic-L-amino-acid decarboxylase (DDC)
7. L-Tyrosine => L-Dopa; catalysed by Tyrosine 3-monooxygenase (TH)

Proteins
Alpha-1A adrenergic receptor (ADRA1A, P35348); Beta-1 adrenergic receptor (ADRB1, P08588); 5-hydroxytryptamine receptor 2C (HTR2C, P28335); 5-hydroxytryptamine receptor 2A (HTR2A, P28223); 5-hydroxytryptamine receptor 2B (HTR2B, P41595); Sodium-dependent noradrenaline transporter (SLC6A2, P23975); Sodium-dependent serotonin transporter (SLC6A4, P31645); Synaptic vesicular amine transporter (SLC18A2, Q05940); Tryptophan 5-hydroxylase 1 (TPH1, P17752); Aromatic-L-amino-acid decarboxylase (DDC, P20711); Tyrosine 3-monooxygenase (TH, P07101); Dopamine beta-hydroxylase (DBH, P09172)

Compounds and other labels in the diagram
4a-Hydroxytetrahydrobiopterin; 5-Hydroxy-L-tryptophan; Activation; Ascorbic acid; Carbon dioxide; Clomipramine; Copper; Dehydroascorbic acid; Dihydrobiopterin; Dopamine; Isoquinoline; L-Dopa; L-Tryptophan; L-Tyrosine; Norepinephrine; Oxygen; Pyridoxal 5'-phosphate; Pyrroloquinoline quinone; Sapropterin; Serotonin; Sodium; Tetrahydrobiopterin; Water

Pathway: Clomipramine Mechanism of Action Action Pathway (PW123984)